Path2Models BMID000000140519: Phosphonate and phosphinate metabolism
Organism: Carnobacterium sp. (strain 17-4)
4 reactions and 7 genes.
The model assigns no subsystems; reactions are grouped by the KEGG pathway of their KEGG reaction, so a group may be only a fragment of its pathway. Arrows are two-way because the pipeline did not curate directions.

- H(+) + CoA + N-acetyl demethylphosphinothricin <-> acetyl-CoA(4-) + demethyl-phosphinothricin in the intracellular. acetyl-CoA:demethylphosphinothricin N-acetyltransferase (EC 2.3.1.-), encoded by CAR_c06010. KEGG R08871.
- H(+) + methylphosphonate + ATP <-> alpha-D-ribose 1-methylphosphonate 5-triphosphate + adenine in the intracellular. RXN0-6732.c (EC 2.7.8.37), encoded by CAR_c04880 or CAR_c04890 or CAR_c04900 or CAR_c04950. KEGG R10185.
- 2 H(+) + diphosphate(3-) + alpha-D-ribose 1-methylphosphonate 5-phosphate <-> alpha-D-ribose 1-methylphosphonate 5-triphosphate + H2O in the intracellular. RXN0-6733.c (EC 3.6.1.63), encoded by CAR_c04930. KEGG R10186.
- alpha-D-ribose 1-methylphosphonate 5-phosphate <-> kegg_C20440 + methane in the intracellular. alpha-D-Ribose 1-methylphosphonate 5-phosphate <=> alpha-D-Ribose-1,2-cyclic-phosphate-5-phosphate + Methane (EC 4.7.1.1), encoded by CAR_c04910. KEGG R10204.